# Coenzyme metabolism > iron-sulfur cluster assembly machineries > plastidial SUF system > transfer phase > NFU1/2/3 component

Organism: Arabidopsis thaliana
Source: MapMan bin assignment (Mercator4 X4, Ensembl Plants 39)

Genes assigned to this bin (2):
- NFU2 (NIFU-like protein 2)
- NFU1 (NFU domain protein 1)

Identifier: 7.11.1.2.2
Parent bin: Coenzyme metabolism > iron-sulfur cluster assembly machineries > plastidial SUF system > transfer phase
